Organism: Nostoc edaphicum CCNP1411. Proteins placed by automatic annotation (unreviewed entries).

Sub-pathway: CDP-diacylglycerol from sn-glycerol 3-phosphate
Step 3 of 3: phosphatidate cytidylyltransferase (EC 2.7.7.41). Genes: HUN01_20755 (A0A7D7LCB6)
  a 1,2-diacyl-sn-glycero-3-phosphate + CTP + H(+) = a CDP-1,2-diacyl-sn-glycerol + diphosphate [RHEA:16229]

Pathway: CDP-diacylglycerol biosynthesis (phospholipid metabolism) in Nostoc edaphicum CCNP1411.
